Organism: Shewanella atlantica. Proteins placed by automatic annotation (unreviewed entries).

Sub-pathway: FMN from riboflavin (ATP route)
Step 1 of 1: riboflavin kinase (EC 2.7.1.26); FAD synthase (EC 2.7.7.2). Genes: EKG39_02945 (A0A431WH60)
  riboflavin + ATP = FMN + ADP + H(+) [RHEA:14357]
  FMN + ATP + H(+) = FAD + diphosphate [RHEA:17237]

Pathway: FMN biosynthesis (cofactor biosynthesis) in Shewanella atlantica.
